A KEGG organism pathway
Organism: Pseudomonas antarctica (Prokaryotes > Bacteria > other Gammaproteobacteria > Pseudomonas)
Genes are placed on KEGG's reference pathway by orthology. The organism may not use every step.

[Reaction sequence 1]
(1) D-Ribulose 5-phosphate <=> D-Arabinose 5-phosphate. D-Arabinose 5-phosphate <=> D-Ribulose 5-phosphate (R01530, EC 5.3.1.13). Catalysed by arabinose-5-phosphate isomerase: A7J50_0891.
(2) D-Arabinose 5-phosphate => 3-Deoxy-D-manno-octulosonate 8-phosphate. 3-Deoxy-D-manno-octulosonate 8-phosphate + Orthophosphate <=> Phosphoenolpyruvate + D-Arabinose 5-phosphate + H2O (R03254, EC 2.5.1.55). Catalysed by 2-dehydro-3-deoxyphosphooctonate aldolase (KDO 8-P synthase): A7J50_1426.
(3) 3-Deoxy-D-manno-octulosonate 8-phosphate => 3-Deoxy-D-manno-octulosonate. 3-Deoxy-D-manno-octulosonate 8-phosphate + H2O <=> 3-Deoxy-D-manno-octulosonate + Orthophosphate (R03350, EC 3.1.3.45). Catalysed by 3-deoxy-D-manno-octulosonate 8-phosphate phosphatase (KDO 8-P phosphatase): A7J50_0890.
(4) 3-Deoxy-D-manno-octulosonate => CMP-3-deoxy-D-manno-octulosonate. CTP + 3-Deoxy-D-manno-octulosonate <=> Diphosphate + CMP-3-deoxy-D-manno-octulosonate (R03351, EC 2.7.7.38). Catalysed by 3-deoxy-manno-octulosonate cytidylyltransferase (CMP-KDO synthetase): A7J50_3403.

[Reaction sequence 2]
(1) D-Glucose 1-phosphate => dTDP-glucose. dTTP + D-Glucose 1-phosphate <=> Diphosphate + dTDP-glucose (R02328, EC 2.7.7.24). Catalysed by glucose-1-phosphate thymidylyltransferase: A7J50_4227, A7J50_4242.
(2) dTDP-glucose => dTDP-4-oxo-6-deoxy-D-glucose. dTDP-glucose <=> dTDP-4-oxo-6-deoxy-D-glucose + H2O (R06513, EC 4.2.1.46). Catalysed by dTDP-glucose 4,6-dehydratase: A7J50_0284, A7J50_4244.
(3) dTDP-4-oxo-6-deoxy-D-glucose <=> dTDP-4-dehydro-beta-L-rhamnose (R06514, EC 5.1.3.13). Catalysed by dTDP-4-dehydrorhamnose 3,5-epimerase: A7J50_0283, A7J50_4241.
(4) dTDP-4-dehydro-beta-L-rhamnose => dTDP-L-rhamnose. dTDP-L-rhamnose + NADP+ <=> dTDP-4-dehydro-beta-L-rhamnose + NADPH + H+ (R02777, EC 1.1.1.133). Catalysed by dTDP-4-dehydrorhamnose reductase: A7J50_4228, A7J50_4243, A7J50_5208.

[Reaction sequence 3]
(1) UDP-N-acetyl-alpha-D-glucosamine => UDP-2-acetamido-4-dehydro-2,6-dideoxyglucose. UDP-N-acetyl-alpha-D-glucosamine <=> UDP-2-acetamido-4-dehydro-2,6-dideoxyglucose + H2O (R10266, EC 4.2.1.135). Catalysed by UDP-N-acetylglucosamine 4,6-dehydratase: A7J50_1821.
(2) UDP-2-acetamido-4-dehydro-2,6-dideoxyglucose => UDP-2-acetamido-2,6-dideoxy-alpha-D-glucose. UDP-2-acetamido-4-dehydro-2,6-dideoxyglucose + NADPH + H+ <=> UDP-2-acetamido-2,6-dideoxy-alpha-D-glucose + NADP+ (R12556, EC 1.1.1.426). Catalysed by UDP-N-acetyl-alpha-D-quinovosamine dehydrogenase: A7J50_1818. Alternatively: UDP-2-acetamido-4-dehydro-2,6-dideoxyglucose + NADH + H+ <=> UDP-2-acetamido-2,6-dideoxy-alpha-D-glucose + NAD+ (R12760, EC 1.1.1.426). Catalysed by UDP-N-acetyl-alpha-D-quinovosamine dehydrogenase: A7J50_1818.

[Reaction sequence 4 (genes listed for only part of it)]
(1) UDP-glucose => UDP-glucuronate. UDP-glucose + H2O + 2 NAD+ <=> UDP-glucuronate + 2 NADH + 2 H+ (R00286, EC 1.1.1.22). Catalysed by UDPglucose 6-dehydrogenase: A7J50_2969.
(2) UDP-glucuronate => UDP-L-Ara4O. UDP-glucuronate + NAD+ <=> UDP-L-Ara4O + CO2 + NADH + H+ (R07658, EC 1.1.1.305). Catalysed by UDP-4-amino-4-deoxy-L-arabinose formyltransferase / UDP-glucuronic acid dehydrogenase (UDP-4-keto-hexauronic acid decarboxylating): A7J50_2964.
(3) UDP-L-Ara4O => UDP-L-Ara4N. Reaction R07659. No gene is listed for this step.
(4) UDP-L-Ara4N => UDP-L-Ara4FN. 10-Formyltetrahydrofolate + UDP-L-Ara4N <=> Tetrahydrofolate + UDP-L-Ara4FN (R07660, EC 2.1.2.13). Catalysed by UDP-4-amino-4-deoxy-L-arabinose formyltransferase / UDP-glucuronic acid dehydrogenase (UDP-4-keto-hexauronic acid decarboxylating): A7J50_2964.
(5) UDP-L-Ara4FN => Undecaprenyl phosphate alpha-L-Ara4FN. UDP-L-Ara4FN + di-trans,poly-cis-Undecaprenyl phosphate <=> Undecaprenyl phosphate alpha-L-Ara4FN + UDP (R07661, EC 2.4.2.53). Catalysed by undecaprenyl-phosphate 4-deoxy-4-formamido-L-arabinose transferase: A7J50_2963.
(6) Undecaprenyl phosphate alpha-L-Ara4FN => Undecaprenyl phosphate alpha-L-Ara4N. Undecaprenyl phosphate alpha-L-Ara4FN + H2O <=> Undecaprenyl phosphate alpha-L-Ara4N + Formate (R07662, EC 3.5.1.-). Catalysed by undecaprenyl phosphate-alpha-L-ara4FN deformylase: A7J50_2965.

[Reaction sequence 5 (genes listed for only part of it)]
(1) Sedoheptulose 7-phosphate <=> D-glycero-beta-D-manno-Heptose 7-phosphate (R05645, EC 5.3.1.28). Catalysed by D-sedoheptulose 7-phosphate isomerase: A7J50_0934.
(2) D-glycero-beta-D-manno-Heptose 7-phosphate => D-glycero-beta-D-manno-Heptose 1,7-bisphosphate. ATP + D-glycero-beta-D-manno-Heptose 7-phosphate <=> ADP + D-glycero-beta-D-manno-Heptose 1,7-bisphosphate (R05646, EC 2.7.1.167). Catalysed by D-beta-D-heptose 7-phosphate kinase / D-beta-D-heptose 1-phosphate adenosyltransferase: A7J50_0470.
(3) D-glycero-beta-D-manno-Heptose 1,7-bisphosphate => D-glycero-beta-D-manno-Heptose 1-phosphate. D-glycero-beta-D-manno-Heptose 1,7-bisphosphate + H2O <=> D-glycero-beta-D-manno-Heptose 1-phosphate + Orthophosphate (R05647, EC 3.1.3.82). Catalysed by D-glycero-D-manno-heptose 1,7-bisphosphate phosphatase: A7J50_0010.
(4) D-glycero-beta-D-manno-Heptose 1-phosphate => ADP-D-glycero-beta-D-manno-heptose. ATP + D-glycero-beta-D-manno-Heptose 1-phosphate <=> Diphosphate + ADP-D-glycero-beta-D-manno-heptose (R05644, EC 2.7.7.70). Catalysed by D-beta-D-heptose 7-phosphate kinase / D-beta-D-heptose 1-phosphate adenosyltransferase: A7J50_0470.
(5) ADP-D-glycero-beta-D-manno-heptose => ADP-L-glycero-beta-D-manno-heptose. Reaction R05176. No gene is listed for this step.

[Reaction sequence 6 (genes listed for only part of it)]
(1) Sedoheptulose 7-phosphate <=> D-glycero-alpha-D-manno-Heptose 7-phosphate (R09769, EC 5.3.1.28). Catalysed by D-sedoheptulose 7-phosphate isomerase: A7J50_0934.
(2) D-glycero-alpha-D-manno-Heptose 7-phosphate => D-glycero-alpha-D-manno-Heptose 1,7-bisphosphate. Reaction R09770. No gene is listed for this step.
(3) D-glycero-alpha-D-manno-Heptose 1,7-bisphosphate => D-glycero-alpha-D-manno-Heptose 1-phosphate. D-glycero-alpha-D-manno-Heptose 1,7-bisphosphate + H2O <=> D-glycero-alpha-D-manno-Heptose 1-phosphate + Orthophosphate (R09771, EC 3.1.3.83). Catalysed by D-glycero-D-manno-heptose 1,7-bisphosphate phosphatase: A7J50_0010.
(4) D-glycero-alpha-D-manno-Heptose 1-phosphate => GDP-D-glycero-alpha-D-manno-heptose. Reaction R09772. No gene is listed for this step.

[Further reactions]
CDP-4-dehydro-6-deoxy-D-glucose => CDP-4-dehydro-3,6-dideoxy-D-glucose. CDP-4-dehydro-3,6-dideoxy-D-glucose + NAD+ + H2O <=> CDP-4-dehydro-6-deoxy-D-glucose + NADH + H+ (R03391, EC 1.17.1.1). Catalysed by CDP-4-dehydro-6-deoxyglucose reductase, E3: A7J50_5627.
CDP-4-dehydro-6-deoxy-D-glucose => CDP-4-dehydro-3,6-dideoxy-D-glucose. CDP-4-dehydro-3,6-dideoxy-D-glucose + NADP+ + H2O <=> CDP-4-dehydro-6-deoxy-D-glucose + NADPH + H+ (R03392, EC 1.17.1.1). Catalysed by CDP-4-dehydro-6-deoxyglucose reductase, E3: A7J50_5627.
GDP-4-amino-4,6-dideoxy-alpha-D-mannose => GDP-4-acetamido-4,6-dideoxy-alpha-D-mannose. Acetyl-CoA + GDP-4-amino-4,6-dideoxy-alpha-D-mannose <=> CoA + GDP-4-acetamido-4,6-dideoxy-alpha-D-mannose (R10514, EC 2.3.1.227). Catalysed by GDP-perosamine N-acetyltransferase: A7J50_4234.
D-Mannose 1-phosphate <=> GDP-mannose. GTP + D-Mannose 1-phosphate <=> Diphosphate + GDP-mannose (R00885, EC 2.7.7.13). Catalysed by mannose-1-phosphate guanylyltransferase / mannose-6-phosphate isomerase: A7J50_0981, A7J50_2093.
D-Glucose 1-phosphate <=> UDP-glucose. UTP + D-Glucose 1-phosphate <=> Diphosphate + UDP-glucose (R00289, EC 2.7.7.9). Catalysed by UTP--glucose-1-phosphate uridylyltransferase: A7J50_3024.
N-Acetyl-alpha-D-glucosamine 1-phosphate => UDP-N-acetyl-alpha-D-glucosamine. UTP + N-Acetyl-alpha-D-glucosamine 1-phosphate <=> Diphosphate + UDP-N-acetyl-alpha-D-glucosamine (R00416, EC 2.7.7.23). Catalysed by bifunctional UDP-N-acetylglucosamine pyrophosphorylase / glucosamine-1-phosphate N-acetyltransferase: A7J50_5856.

The pathway described above: O-Antigen nucleotide sugar biosynthesis - Pseudomonas antarctica
KEGG pathway panr00541
Class: Metabolism > Glycan biosynthesis and metabolism

[Modules complete in this genome]
CMP-KDO biosynthesis, ribulose-5P => CMP-KDO (M00063)
dTDP-L-Rha biosynthesis, Glc-1P => dTDP-L-Rha (M00793)
UDP-QuiNAc biosynthesis, UDP-GlcNAc => UDP-QuiNAc (M01009)
